Polypeptide chain elongation in Phytohabitans suffuscus

Class: Protein biosynthesis. Proteins placed by automatic annotation (unreviewed entries).

Other members. Genes: efp (Psuf_063720, A0A6F8YSM4)
